D-alanine biosynthesis in Sinorhizobium alkalisoli

Class: Amino-acid biosynthesis. Proteins placed by automatic annotation (unreviewed entries).

Sub-pathway: D-alanine from L-alanine
Step 1 of 1: alanine racemase (EC 5.1.1.1). Genes: A8M32_22360 (A0A1E3V7V6), A8M32_11015 (A0A1E3VCK7)
  L-alanine = D-alanine [RHEA:20249]
